Organism: Aegilops tauschii
Source: MapMan bin assignment (PLAZA 5.0)

Genes assigned to this bin (1):
- AET3Gv20667400

MapMan bin: RNA processing > organelle machinery > RNA modification > C-to-U RNA editing > PPR-type RNA editing factor activities > RNA editing factor (MEF8-group)
Identifier: 16.11.3.3.4.6
Parent bin: RNA processing > organelle machinery > RNA modification > C-to-U RNA editing > PPR-type RNA editing factor activities
